Gut microbiome atlas model msp_1172: Propanoate metabolism
Organism: unclassified Christensenellaceae-Catabacteriaceae (metagenomic species pangenome msp_1172)
8 reactions.
The model file names no subsystems; reactions are grouped by the subsystem or pathway that their identifiers have in BiGG, VMH, KEGG or MetaCyc, so a group may be only a fragment of its pathway.

1. Malonyl-CoA:pyruvate carboxyltransferase, EC 2.1.3.1
   Pyruvate + Malonyl-CoA <=> Acetyl-CoA + Oxaloacetate  (cytosol)

2. Propinol adenylate:CoA ligase (AMP-forming), EC 6.2.1.1, 6.2.1.17
   CoA + Propionyladenylate => AMP + Propionyl-CoA  (cytosol)

3. acetyl-CoA:phosphate acetyltransferase, EC 2.3.1.8
   Phosphate + H+ + Propionyl-CoA <=> CoA + Propionyl phosphate  (cytosol)

4. ATP:acetate phosphotransferase, EC 2.7.2.1, 2.7.2.15
   ADP + Propionyl phosphate => ATP + H+ + Propionate  (cytosol)

5. 2-Hydroxybutyrate:NAD+ oxidoreductase, EC 1.1.1.27
   NADH + H+ + 2-Oxobutyrate => NAD + 2-Hydroxybutyrate  (cytosol)

6. Propanoate:CoA ligase (AMP-forming), EC 6.2.1.1, 6.2.1.17
   PPi + Propionyladenylate => ATP + H+ + Propionate  (cytosol)

7. Propane-1,2-diol:NAD+ oxidoreductase, EC 1.1.1.77
   NADH + H+ + L-Lactaldehyde => NAD + 1,2-Propanediol  (cytosol)

8. Acetyl-CoA:formate C-acetyltransferase, EC 2.3.1.54
   CoA + 2-Oxobutyrate => Formate + Propionyl-CoA  (cytosol)